Organism: Zea mays HP301
Source: MaizeGDB_E2P2_HP301 E2P2 pathway table (computationally predicted pathway/genome database)

Steps:
1. UDP-α-D-glucose + (indol-3-yl)acetate => indole-3-acetyl-β-1-D-glucose + UDP (EC 2.4.1.121)
   enzyme: indole-3-acetate beta-glucosyltransferase, encoded by Zm00027ab054090
2. myo-inositol + indole-3-acetyl-β-1-D-glucose => indol-3-yl-acetyl-myo-inositol + β-D-glucopyranose (EC 2.3.1.72)
   no enzyme is linked to this step in the database
3. UDP-L-arabinose + indol-3-yl-acetyl-myo-inositol => UDP + indole-3-yl-acetyl-myo-inositol L-arabinoside (EC 2.4.2.34)
   no enzyme is linked to this step in the database
4. indol-3-yl-acetyl-myo-inositol + UDP-D-galactose => 5-O-(indol-3-ylacetyl-myo-inositol) D-galactoside + UDP (EC 2.4.1.156)
   no enzyme is linked to this step in the database
   follows step 2

Genes (1): Zm00027ab054090

The pathway described above is: indole-3-acetate inactivation IX

Identifier: PWY-1741
Synonyms: indole-3-acetic acid conjugate biosynthesis I; IAA conjugation I
Pathway class: Auxin Biosynthesis; Cyclitol Degradation
Expected taxonomic range: Embryophyta
Evidence in the reference record: computational

Summary (from the reference record of this pathway):
There are two types of IAA conjugates: ester and amide conjugates. The ester conjugates are formed with sugars or polyols through an oxygen bridge, whereas the amide conjugates are formed with amino acids or polypeptides through an amide bond. The content of conjugates varies among different plants. The majority of IAA conjugates in maize endosperm are ester conjugates, whereas Arabidopsis leaves contain mainly amide conjugates. IAA conjugates play important roles in IAA homeostasis. They could serve as either intermediates for further degradation, or storage forms for the free IAA. Both ester and amide conjugates have been reported converted back to free IAA by hydrolysis. The biosynthetic pathway of IAA conjugates was best studied in maize endosperm. The first reaction of the pathway, which is energetically unfavorable, is coupled with the next energetically favorable reaction to drive the pathway. Thus maize kernels contain small amounts conjugates of IAA and glucose. The IAA and myo-inositol conjugate can be further glycosylated as shown here.
